One subsystem of AGORA2 Melainabacterium MEL A1, a genome-scale metabolic model of Melainabacterium MEL A1, version 2.01: 19 reactions and 7 genes.
Reactions are grouped by the subsystem they have in other AGORA2 strains.

1. 4-amino-4-deoxychorismate synthase, EC 2.6.1.85
   chorismate + L-glutamine => 4-amino-4-deoxychorismate + L-glutamate  (cytoplasm)
   Genes: 6666666.50238.peg.963 or 6666666.50238.peg.964 or 6666666.50238.peg.964

2. 4-aminobenzoate synthase, EC 4.1.3.38
   4-amino-4-deoxychorismate => 4-Aminobenzoate + proton + Pyruvate  (cytoplasm)
   Genes: 6666666.50238.peg.963

3. dihydropteroate synthase, EC 2.5.1.15
   2-Amino-4-hydroxy-6-hydroxymethyl-7,8-dihydropteridine + 4-Aminobenzoate => Dihydropteroate + Water  (cytoplasm)
   Genes: 6666666.50238.peg.1552

4. dihydrofolate synthase, EC 6.3.2.12
   ATP + Dihydropteroate + L-glutamate => ADP + 7,8-Dihydrofolate + proton + hydrogenphosphate  (cytoplasm)

5. Dihydrofolate Reductase, EC 1.5.1.3
   7,8-Dihydrofolate + proton + Nicotinamide adenine dinucleotide phosphate - reduced <=> Nicotinamide adenine dinucleotide phosphate + 5,6,7,8-Tetrahydrofolate  (cytoplasm)

6. Formate-Tetrahydrofolate Ligase, EC 6.3.2.17
   ATP + Formate + 5,6,7,8-Tetrahydrofolate => 10-Formyltetrahydrofolate + ADP + hydrogenphosphate  (cytoplasm)

7. formyltetrahydrofolate deformylase, EC 3.5.1.10
   10-Formyltetrahydrofolate + Water => Formate + proton + 5,6,7,8-Tetrahydrofolate  (cytoplasm)

8. Methenyltetrahydrofolate Cyclohydrolase, EC 3.5.4.9
   Water + 5,10-Methenyltetrahydrofolate <=> 10-Formyltetrahydrofolate + proton  (cytoplasm)
   Genes: 6666666.50238.peg.886 and 6666666.50238.peg.886

9. dihydropteroate synthase, EC 2.5.1.15
   2-Amino-4-hydroxy-6-hydroxymethyl-7,8-dihydropteridine diphosphate + 4-Aminobenzoate => Dihydropteroate + Diphosphate  (cytoplasm)
   Genes: 6666666.50238.peg.1552

10. alkaline phosphatase (Dihydroneopterin), EC 3.1.3.1
   7,8-dihydroneopterin 3-triphosphate(4-) + 3 Water => Dihydroneopterin + 2 proton + 3 hydrogenphosphate  (cytoplasm)

11. dihydroneopterin aldolase, EC 4.1.2.25
   Dihydroneopterin => 2-Amino-4-hydroxy-6-hydroxymethyl-7,8-dihydropteridine + glycolaldehyde  (cytoplasm)

12. 2-amino-4-hydroxy-6-hydroxymethyldihydropteridine diphosphokinase, EC 2.7.6.3
   2-Amino-4-hydroxy-6-hydroxymethyl-7,8-dihydropteridine + ATP => 2-Amino-4-hydroxy-6-hydroxymethyl-7,8-dihydropteridine diphosphate + AMP + proton  (cytoplasm)
   Genes: 6666666.50238.peg.554

13. 5-Formethyltetrahydrofolate Cyclo-Ligase, EC 6.3.3.2
   5-formyltetrahydrofolate(2-) + ATP => ADP + 5,10-Methenyltetrahydrofolate + hydrogenphosphate  (cytoplasm)
   Genes: 6666666.50238.peg.1615

14. Methylenetetrahydrofolate Dehydrogenase (NADP), EC 1.5.1.5
   5,10-Methylenetetrahydrofolate + Nicotinamide adenine dinucleotide phosphate <=> 5,10-Methenyltetrahydrofolate + Nicotinamide adenine dinucleotide phosphate - reduced  (cytoplasm)
   Genes: 6666666.50238.peg.886 and 6666666.50238.peg.886

15. GTP 7, 8-8, 9-Dihydrolase, EC 3.5.4.16
   GTP + Water => Formamidopyrimidine nucleoside triphosphate  (cytoplasm)
   Genes: 6666666.50238.peg.1802

16. Formamidopyrimidine Nucleoside Triphosphate 7, 8-8, 9-Dihydrolase, EC 3.5.4.16
   Formamidopyrimidine nucleoside triphosphate + Water => 2,5-Diaminopyrimidine nucleoside triphosphate + Formate + proton  (cytoplasm)
   Genes: 6666666.50238.peg.1802

17. GTP 7, 8-8, 9-Dihydrolase, EC 3.5.4.16
   2,5-Diaminopyrimidine nucleoside triphosphate => 2,5-Diamino-6-(5-triphosphoryl-3,4-trihydroxy-2-oxopentyl)- amino-4-oxopyrimidine  (cytoplasm)
   Genes: 6666666.50238.peg.1802

18. 2-Amino-4-Hydroxy-6- (Erythro-1, 2, 3-Trihydroxypropyl) Dihydropteridine Triphosphate 7, 8-8, 9-Dihydrolase, EC 3.5.4.16
   7,8-dihydroneopterin 3-triphosphate(4-) + Water => 2,5-Diamino-6-(5-triphosphoryl-3,4-trihydroxy-2-oxopentyl)- amino-4-oxopyrimidine  (cytoplasm)
   Genes: 6666666.50238.peg.1802

19. 5-Methyltetrahydrofolate:NAD+ Oxidoreductase / Ec:1.5.1.20
   5-Methyltetrahydrofolate + Nicotinamide adenine dinucleotide <=> 2 proton + 5,10-Methylenetetrahydrofolate + Nicotinamide adenine dinucleotide - reduced  (cytoplasm)

Subsystem: Folate metabolism